Organism: Methanothermus fervidus DSM 2088. Proteins placed by automatic annotation (unreviewed entries).

Other members. Genes: Mfer_0184 (E3GXF5), Mfer_0739 (E3GZ06), Mfer_0740 (E3GZ07)

Pathway: coenzyme M-coenzyme B heterodisulfide reduction (cofactor metabolism) in Methanothermus fervidus DSM 2088.
